Organism: Billgrantia gudaonensis. Proteins placed by automatic annotation (unreviewed entries).

Sub-pathway: sn-glycerol 3-phosphate from glycerol
Step 1 of 1: glycerol kinase (EC 2.7.1.30). Genes: glpK (SAMN04487954_106128, A0A1G8V998)
  glycerol + ATP = sn-glycerol 3-phosphate + ADP + H(+) [RHEA:21644]

Pathway: glycerol degradation via glycerol kinase pathway (polyol metabolism) in Billgrantia gudaonensis.
